Menaquinone biosynthesis in Collimonas fungivorans Ter331

Genome GCF_000221045.1 (Betaproteobacteria); 5 of 12 orthologous groups present.

- MenH, 2-succinyl-6-hydroxy-2,4-cyclohexadiene-1-carboxylate synthase (COG0596; EC 4.2.99.20): CFU_RS00690 (WP_014004128.1, 328 aa), CFU_RS01010 (WP_014004196.1, 339 aa), CFU_RS01090 (WP_014004211.1, 317 aa), CFU_RS05580 (WP_014005062.1, 265 aa), CFU_RS08340 (WP_041741550.1, 288 aa), CFU_RS08470 (WP_190275235.1, 459 aa), CFU_RS08495 (WP_014005629.1, 293 aa), CFU_RS08570 (WP_014005643.1, 292 aa), CFU_RS10700 (WP_014006059.1, 420 aa), CFU_RS10965 (WP_041741752.1, 263 aa), CFU_RS11245 (WP_014006158.1, 272 aa), CFU_RS14525 (WP_148264849.1, 275 aa), CFU_RS15015 (WP_014006890.1, 289 aa), CFU_RS15495 (WP_041742157.1, 259 aa), CFU_RS17620 (WP_014007365.1, 289 aa), CFU_RS20775 (WP_014007968.1, 871 aa), CFU_RS22060 (WP_041742705.1, 247 aa)
  5-enolpyruvoyl-6-hydroxy-2-succinyl-cyclohex-3-ene-1-carboxylate = (1R,6R)-6-hydroxy-2-succinyl-cyclohexa-2,4-diene-1-carboxylate + pyruvate
- MenE/FadK, O-succinylbenzoic acid-CoA ligase (COG0318; EC 6.2.1.26): CFU_RS04395 (WP_014004836.1, 550 aa), CFU_RS04630 (WP_041741314.1, 519 aa), CFU_RS05615 (WP_014005070.1, 617 aa), CFU_RS11840 (WP_041741853.1, 3232 aa), CFU_RS20770 (WP_041743737.1, 564 aa), CFU_RS20775 (WP_014007968.1, 871 aa), CFU_RS22170 (WP_014008235.1, 564 aa)
  2-succinylbenzoate + ATP + CoA = 2-succinylbenzoyl-CoA + AMP + diphosphate
- FadM, 1,4-dihydroxy-2-naphthoyl-CoA hydrolase (COG0824; EC 3.1.2.28): CFU_RS07750 (WP_014005480.1, 158 aa), CFU_RS08315 (WP_014005594.1, 139 aa), CFU_RS09790 (WP_014005881.1, 147 aa), CFU_RS11350 (WP_014006181.1, 179 aa), CFU_RS17700 (WP_014007379.1, 152 aa)
  1,4-dihydroxy-2-naphthoyl-CoA + H2O = 1,4-dihydroxy-2-naphthoate + CoA + H(+)
- Add, 6-amino-6-deoxyfutalosine deaminase (COG1816; EC 3.5.4.40): CFU_RS07190 (WP_041741444.1, 351 aa)
  6-amino-6-deoxyfutalosine + H2O + H(+) = futalosine + NH4(+)
- MtnN, Futalosine hydrolase (COG0775; EC 3.2.2.26): CFU_RS02560 (WP_041741123.1, 497 aa), CFU_RS21925 (WP_238531360.1, 347 aa)
  futalosine + H2O = dehypoxanthine futalosine + hypoxanthine
Not found in this genome: MenF (COG1169), MenD (COG1165), MenC (COG1441), MenB (COG0447), MenA (COG1575), MqnA (COG1427), MqnD (COG2107)
